Organism: Sinomicrobium kalidii HD2P242, genome GCF_021183825.1 (Bacteroidota); 8 of 13 orthologous groups of one pathway present.

- PanB, Ketopantoate hydroxymethyltransferase (COG0413; EC 2.1.2.11): LS482_RS21500 (WP_233029655.1, 272 aa)
- PanE, Ketopantoate reductase (COG1893; EC 1.1.1.169): LS482_RS15795 (WP_233028477.1, 309 aa)
- PanD, Aspartate 1-decarboxylase (COG0853; EC 4.1.1.11): LS482_RS10550 (WP_233031755.1, 116 aa)
- GadA, Aspartate 1-decarboxylase (COG0076; EC 4.1.1.11): LS482_RS02630 (WP_233030201.1, 485 aa), LS482_RS02750 (WP_233030224.1, 468 aa), LS482_RS06845 (WP_233031006.1, 519 aa), LS482_RS15215 (WP_233031840.1, 457 aa)
- PanC, Pantothenate synthetase (pantoate--beta-alanine ligase, AMP-forming) (COG0414; EC 6.3.2.1): LS482_RS10555 (WP_233031756.1, 282 aa)
- CoaBC, Phosphopantothenoylcysteine synthetase (COG0452; EC 4.1.1.36;EC 6.3.2.5): LS482_RS16970 (WP_233028704.1, 402 aa)
- CoaD, Phosphopantetheine adenylyltransferase (COG0669; EC 2.7.7.3): LS482_RS02790 (WP_233030232.1, 152 aa)
- CoaE, Dephospho-CoA kinase (COG0237; EC 2.7.1.24): LS482_RS21520 (WP_233029658.1, 196 aa)
Not found in this genome: aPPS (COG1701), CoaA (COG1072), PanK (COG5146), PoK (COG1829), CAB4 (COG1019)

Pathway or system: Pantothenate/CoA biosynthesis.
